Nicotinate and nicotinamide metabolism - Phycobium rhodophyticola
KEGG pathway prhd00760
Organism: Phycobium rhodophyticola (Prokaryotes > Bacteria > Alphaproteobacteria > Phycobium)
The steps and any description are KEGG's general ones. This genome's genes are matched to them by orthology.
Only part of this genome's gene assignments is listed here.
Class: Metabolism > Metabolism of cofactors and vitamins

## Reactions
* Nicotinate D-ribonucleotide <=> Nicotinate. Nicotinate D-ribonucleotide + Diphosphate + ADP + Orthophosphate <=> Nicotinate + 5-Phospho-alpha-D-ribose 1-diphosphate + ATP + H2O + H+ (R01724, EC 6.3.4.21). Catalysed by nicotinate phosphoribosyltransferase: pncB (N4R57_18070).
* Deamino-NAD+ => Nicotinate D-ribonucleotide. Deamino-NAD+ + H2O <=> AMP + Nicotinate D-ribonucleotide (R03004, EC 3.6.1.9). Catalysed by nucleoside triphosphate diphosphatase: mazG (N4R57_07650).
* NAD+ => Nicotinamide D-ribonucleotide. NAD+ + H2O <=> AMP + Nicotinamide D-ribonucleotide (R00103, EC 3.6.1.9). Catalysed by nucleoside triphosphate diphosphatase: mazG.
